MapMan bin: Amino acid metabolism > degradation > branched-chain amino acid > acyl-CoA dehydrogenase oxidation > electron transfer flavoprotein-ubiquinone oxidoreductase (ETF-QO)
Species: Quercus lobata
Database: MapMan bin assignment (PLAZA 5.0)
Identifier: 4.2.7.8.2
Parent bin: Amino acid metabolism > degradation > branched-chain amino acid > acyl-CoA dehydrogenase oxidation

Genes assigned to this bin (1):
- QL10p050722
